A KEGG organism pathway
Organism: Phytohabitans flavus (Prokaryotes > Bacteria > Actinomycetota > Phytohabitans)
Genes are placed on KEGG's reference pathway by orthology. The organism may not use every step.

## Reactions
- 3-Hydroxy-3-(4-methylpent-3-en-1-yl)glutaryl-CoA => 7-Methyl-3-oxo-6-octenoyl-CoA. 3-Hydroxy-3-(4-methylpent-3-en-1-yl)glutaryl-CoA <=> 7-Methyl-3-oxo-6-octenoyl-CoA + Acetate (R08090, EC 4.1.3.4). Catalysed by hydroxymethylglutaryl-CoA lyase: hmgL (Pflav_090860).
- 7-Methyl-3-oxo-6-octenoyl-CoA => 5-Methylhex-4-enoyl-CoA. 7-Methyl-3-oxo-6-octenoyl-CoA + CoA <=> 5-Methylhex-4-enoyl-CoA + Acetyl-CoA (R08091, EC 2.3.1.16). Catalysed by acetyl-CoA acyltransferase: fadA_1 (Pflav_071160), fadA_2 (Pflav_088940).
- (2E)-5-Methylhexa-2,4-dienoyl-CoA => 3-Hydroxy-5-methylhex-4-enoyl-CoA. (2E)-5-Methylhexa-2,4-dienoyl-CoA + H2O <=> 3-Hydroxy-5-methylhex-4-enoyl-CoA (R08093, EC 4.2.1.17). Catalysed by enoyl-CoA hydratase: paaG_4 (Pflav_084620).
- 5-Methyl-3-oxo-4-hexenoyl-CoA => 3-Methylcrotonyl-CoA. 5-Methyl-3-oxo-4-hexenoyl-CoA + CoA <=> 3-Methylcrotonyl-CoA + Acetyl-CoA (R08095, EC 2.3.1.16). Catalysed by acetyl-CoA acyltransferase: fadA_1, fadA_2.
- cis-2-Methyl-5-isopropylhexa-2,5-dienoyl-CoA => 3-Hydroxy-2,6-dimethyl-5-methylene-heptanoyl-CoA. cis-2-Methyl-5-isopropylhexa-2,5-dienoyl-CoA + H2O <=> 3-Hydroxy-2,6-dimethyl-5-methylene-heptanoyl-CoA (R06411, EC 4.2.1.17). Catalysed by enoyl-CoA hydratase: paaG_4.
- trans-2-Methyl-5-isopropylhexa-2,5-dienoyl-CoA => 3-Hydroxy-2,6-dimethyl-5-methylene-heptanoyl-CoA. trans-2-Methyl-5-isopropylhexa-2,5-dienoyl-CoA + H2O <=> 3-Hydroxy-2,6-dimethyl-5-methylene-heptanoyl-CoA (R06412, EC 4.2.1.17). Catalysed by enoyl-CoA hydratase: paaG_4.

The pathway described above: Pinene, camphor and geraniol degradation - Phytohabitans flavus
KEGG pathway pfla00907
Class: Metabolism > Metabolism of terpenoids and polyketides
